Organism: Gemmatimonas phototrophica. Proteins placed by automatic annotation (unreviewed entries).

Sub-pathway: 5-aminolevulinate from L-glutamyl-tRNA(Glu)
Step 1 of 2: glutamyl-tRNA reductase (EC 1.2.1.70). Genes: hemA (GEMMAAP_06360, A0A143BJE9), hemA (GEMMAAP_14605, A0A143BL25)
  (S)-4-amino-5-oxopentanoate + tRNA(Glu) + NADP(+) = L-glutamyl-tRNA(Glu) + NADPH + H(+) [RHEA:12344]
Step 2 of 2: glutamate-1-semialdehyde 2,1-aminomutase (EC 5.4.3.8). Genes: hemL (GEMMAAP_06740, A0A143BJ45)
  (S)-4-amino-5-oxopentanoate = 5-aminolevulinate [RHEA:14265]

Sub-pathway: coproporphyrinogen-III from 5-aminolevulinate
Step 1 of 4: porphobilinogen synthase (EC 4.2.1.24). Genes: GEMMAAP_13330 (A0A143BQP1)
  2 5-aminolevulinate = porphobilinogen + 2 H2O + H(+) [RHEA:24064]
Step 3 of 4: uroporphyrinogen-III synthase (EC 4.2.1.75). Genes: GEMMAAP_13340 (A0A143BKD6)
  hydroxymethylbilane = uroporphyrinogen III + H2O [RHEA:18965]
Step 4 of 4: uroporphyrinogen decarboxylase (EC 4.1.1.37). Genes: hemE (GEMMAAP_06355, A0A143BIZ8)
  uroporphyrinogen III + 4 H(+) = coproporphyrinogen III + 4 CO2 [RHEA:19865]

Sub-pathway: protoporphyrinogen-IX from coproporphyrinogen-III (AdoMet route)
Step 1 of 1: coproporphyrinogen dehydrogenase (EC 1.3.98.3). Genes: GEMMAAP_19095 (A0A143BNZ4)
  coproporphyrinogen III + 2 S-adenosyl-L-methionine = protoporphyrinogen IX + 2 5'-deoxyadenosine + 2 L-methionine + 2 CO2 [RHEA:15425]

Sub-pathway: protoporphyrin-IX from protoporphyrinogen-IX
Step 1 of 1. Genes: GEMMAAP_19105 (A0A143BMM8)
  protoporphyrinogen IX + 3 A = protoporphyrin IX + 3 AH2 [RHEA:62000]

Pathway: protoporphyrin-IX biosynthesis (porphyrin-containing compound metabolism) in Gemmatimonas phototrophica.
